MapMan bin: Protein homeostasis > autophagy > phagophore expansion > ATG8-phosphatidylethanolamine conjugation system > ATG8-conjugation E2 protein (ATG3)
Species: Capsicum annuum
Database: MapMan bin assignment (PLAZA 5.0)
Identifier: 19.3.3.4.3
Parent bin: Protein homeostasis > autophagy > phagophore expansion > ATG8-phosphatidylethanolamine conjugation system

Genes assigned to this bin (1):
- CAN.G330.5
